Pathway: Carbon fixation in photosynthetic organisms - Ralstonia pickettii DTP0602
KEGG pathway rpj00710
Organism: Ralstonia pickettii DTP0602 (Prokaryotes > Bacteria > Betaproteobacteria > Ralstonia)
Projected from a reference pathway through KEGG orthologs, so not all of it need apply to this organism.
Class: Metabolism > Energy metabolism

[Reductive pentose phosphate cycle (Calvin cycle) (module M00165, complete in this genome)]
1) CO2 + D-Ribulose 1,5-bisphosphate => 3-Phospho-D-glycerate. D-Ribulose 1,5-bisphosphate + CO2 + H2O <=> 2 3-Phospho-D-glycerate (R00024, EC 4.1.1.39). Catalysed by ribulose-bisphosphate carboxylase large chain: rbcL (N234_28335); ribulose-bisphosphate carboxylase small chain: N234_28330.
2) 3-Phospho-D-glycerate => 3-Phospho-D-glyceroyl phosphate. ATP + 3-Phospho-D-glycerate <=> ADP + 3-Phospho-D-glyceroyl phosphate (R01512, EC 2.7.2.3). Catalysed by phosphoglycerate kinase: N234_02800, N234_28285.
3) 3-Phospho-D-glyceroyl phosphate => D-Glyceraldehyde 3-phosphate. D-Glyceraldehyde 3-phosphate + Orthophosphate + NAD+ <=> 3-Phospho-D-glyceroyl phosphate + NADH + H+ (R01061, EC 1.2.1.12). Catalysed by glyceraldehyde 3-phosphate dehydrogenase (phosphorylating): N234_17885, N234_28290.
4) D-Glyceraldehyde 3-phosphate <=> Glycerone phosphate (R01015, EC 5.3.1.1). Catalysed by triosephosphate isomerase (TIM): N234_04915.
5) D-Glyceraldehyde 3-phosphate + Glycerone phosphate => D-Fructose 1,6-bisphosphate. D-Fructose 1,6-bisphosphate <=> Glycerone phosphate + D-Glyceraldehyde 3-phosphate (R01068, EC 4.1.2.13). Catalysed by fructose-bisphosphate aldolase, class I: N234_23820; fructose-bisphosphate aldolase, class II: N234_02810, N234_28282.
6) D-Fructose 1,6-bisphosphate => D-Fructose 6-phosphate. D-Fructose 1,6-bisphosphate + H2O <=> D-Fructose 6-phosphate + Orthophosphate (R00762, EC 3.1.3.11). Catalysed by fructose-1,6-bisphosphatase I / sedoheptulose-1,7-bisphosphatase: N234_28310; fructose-1,6-bisphosphatase I: N234_04670.
7) D-Fructose 6-phosphate + D-Glyceraldehyde 3-phosphate <=> D-Erythrose 4-phosphate + D-Xylulose 5-phosphate (R01067, EC 2.2.1.1). Catalysed by transketolase: N234_17890, N234_22850, N234_22855, N234_11295, N234_11300, N234_28300.
8) D-Erythrose 4-phosphate + Glycerone phosphate => Sedoheptulose 1,7-bisphosphate. Sedoheptulose 1,7-bisphosphate <=> Glycerone phosphate + D-Erythrose 4-phosphate (R01829, EC 4.1.2.13). Catalysed by fructose-bisphosphate aldolase, class I: N234_23820; fructose-bisphosphate aldolase, class II: N234_02810, N234_28282.
9) From the product of step 7: D-Erythrose 4-phosphate + D-Fructose 6-phosphate => Sedoheptulose 7-phosphate + D-Glyceraldehyde 3-phosphate. Sedoheptulose 7-phosphate + D-Glyceraldehyde 3-phosphate <=> D-Erythrose 4-phosphate + D-Fructose 6-phosphate (R08575, EC 2.2.1.2). Catalysed by transaldolase: N234_13590.
10) From the product of step 8: Sedoheptulose 1,7-bisphosphate => Sedoheptulose 7-phosphate. Sedoheptulose 1,7-bisphosphate + H2O <=> Sedoheptulose 7-phosphate + Orthophosphate (R01845, EC 3.1.3.11, 3.1.3.37). Catalysed by fructose-1,6-bisphosphatase I / sedoheptulose-1,7-bisphosphatase: N234_28310.
11) Sedoheptulose 7-phosphate + D-Glyceraldehyde 3-phosphate <=> D-Ribose 5-phosphate + D-Xylulose 5-phosphate (R01641, EC 2.2.1.1). Catalysed by transketolase: N234_17890, N234_22850, N234_22855, N234_11295, N234_11300, N234_28300.
12) D-Ribose 5-phosphate <=> D-Ribulose 5-phosphate (R01056, EC 5.3.1.6). Catalysed by ribose 5-phosphate isomerase A: N234_13585.
13) From the product of step 11: D-Xylulose 5-phosphate => D-Ribulose 5-phosphate. D-Ribulose 5-phosphate <=> D-Xylulose 5-phosphate (R01529, EC 5.1.3.1). Catalysed by ribulose-phosphate 3-epimerase: N234_18680, N234_28315.
14) D-Ribulose 5-phosphate => D-Ribulose 1,5-bisphosphate. ATP + D-Ribulose 5-phosphate <=> ADP + D-Ribulose 1,5-bisphosphate (R01523, EC 2.7.1.19). Catalysed by phosphoribulokinase: N234_28305.

[CAM (Crassulacean acid metabolism), dark (module M00168, complete in this genome)]
1) Phosphoenolpyruvate + CO2 => Oxaloacetate. Orthophosphate + Oxaloacetate <=> H2O + Phosphoenolpyruvate + CO2 (R00345, EC 4.1.1.31). Catalysed by phosphoenolpyruvate carboxylase: N234_16750.
2) Oxaloacetate => (S)-Malate. (S)-Malate + NAD+ <=> Oxaloacetate + NADH + H+ (R00342, EC 1.1.1.37). Catalysed by malate dehydrogenase: N234_14935.

[Further reactions]
  (S)-Malate <=> Pyruvate + CO2. (S)-Malate + NADP+ <=> Pyruvate + CO2 + NADPH + H+ (R00216, EC 1.1.1.40). Catalysed by malate dehydrogenase (oxaloacetate-decarboxylating)(NADP+): N234_17920, N234_04685.

[Modules complete in this genome]
  CAM (Crassulacean acid metabolism), dark (M00168)
  Reductive pentose phosphate cycle (Calvin cycle) (M00165)
